Pathway: Sulfur metabolism - Staphylococcus saccharolyticus
KEGG pathway ssac00920
Organism: Staphylococcus saccharolyticus (Prokaryotes > Bacteria > Bacilli > Staphylococcus)
Genes are placed on KEGG's reference pathway by orthology. The organism may not use every step.
Class: Metabolism > Energy metabolism

Sulfur is an essential element for life and the metabolism of organic sulfur compounds plays an important role in the global sulfur cycle. Sulfur occurs in various oxidation states ranging from +6 in sulfate to -2 in sulfide (H2S). Sulfate reduction can occur in both an energy consuming assimilatory pathway and an energy producing dissimilatory pathway. The assimilatory pathway, which is found in a wide range of organisms, produces reduced sulfur compounds for the biosynthesis of S-containing amino acids and does not lead to direct excretion of sulfide. In the dissimilatory pathway, which is restricted to obligatory anaerobic bacterial and archaeal lineages, sulfate (or sulfur) is the terminal electron acceptor of the respiratory chain producing large quantities of inorganic sulfide. Both pathways start from the activation of sulfate by reaction with ATP to form adenylyl sulfate (APS). In the assimilatory pathway APS is converted to 3'-phosphoadenylyl sulfate (PAPS) and then reduced to sulfite, and sulfite is further reduced to sulfide by the assimilatory sulfite reductase. In the dissimilatory pathway APS is directly reduced to sulfite, and sulfite is further reduced to sulfide by the dissimilatory sulfite reductase. The capacity for oxidation of sulfur is quite widespread among bacteria and archaea, comprising phototrophs and chemolithoautotrophs. The SOX (sulfur-oxidation) system is a well-known sulfur oxidation pathway and is found in both photosynthetic and non-photosynthetic sulfur-oxidizing bacteria. Green sulfur bacteria and purple sulfur bacteria carry out anoxygenic photosynthesis with reduced sulfur compounds such as sulfide and elemental sulfur, as well as thiosulfate (in some species with the SOX system), as the electron donor for photoautotrophic growth. In some chemolithoautotrophic sulfur oxidizers (such as Thiobacillus denitrificans), it has been suggested that dissimilatory sulfur reduction enzymes operate in the reverse direction, forming a sulfur oxidation pathway from sulfite to APS and then to sulfate.

## Cysteine biosynthesis, serine => cysteine (module M00021, complete in this genome)
Step 1: L-Serine => O-Acetyl-L-serine. L-Serine + Acetyl-CoA <=> O-Acetyl-L-serine + CoA (R00586, EC 2.3.1.30). Catalysed by serine O-acetyltransferase: I6I31_03105, cysE (I6I31_05395).
Step 2: O-Acetyl-L-serine + Hydrogen sulfide => L-Cysteine. O-Acetyl-L-serine + Hydrogen sulfide <=> L-Cysteine + Acetate (R00897, EC 2.5.1.47). Catalysed by cysteine synthase: cysK (I6I31_05245).

## Further reactions
* Sulfite <=> Hydrogen sulfide. Hydrogen sulfide + 3 NADP+ + 3 H2O <=> Sulfite + 3 NADPH + 3 H+ (R00858, EC 1.8.1.2). Catalysed by sulfite reductase (NADPH) flavoprotein alpha-component: I6I31_02910.
* Thiosulfate => Tetrathionate. 2 Thiosulfate + Decylubiquinone <=> Tetrathionate + Decylubiquinol (R07177, EC 1.8.5.2). Catalysed by thiosulfate dehydrogenase (quinone) large subunit: I6I31_06275.
* 3'-Phosphoadenylyl sulfate => Adenylyl sulfate. 3'-Phosphoadenylyl sulfate + H2O <=> Adenylyl sulfate + Orthophosphate (R00508, EC 3.1.3.7). Catalysed by bifunctional oligoribonuclease and PAP phosphatase NrnA: I6I31_10490.
* L-Homoserine => O-Succinyl-L-homoserine. Succinyl-CoA + L-Homoserine <=> CoA + O-Succinyl-L-homoserine (R01777, EC 2.3.1.46). Catalysed by homoserine O-acetyltransferase/O-succinyltransferase: I6I31_04285.

## Modules complete in this genome
* Cysteine biosynthesis, serine => cysteine (M00021)
